Solute transport > channels > VIC superfamily > cation channel (DMI1)
Amborella trichopoda, MapMan bin assignment (PLAZA 5.0)

Identifier: 24.3.2.5
Parent bin: Solute transport > channels > VIC superfamily

Genes assigned to this bin (3):
- ATR0584G164
- ATR0665G279
- ATR0743G261
